EMBL GEMs Caloramator proteoclasticus DSM 10124: Galactose metabolism
Organism: Caloramator proteoclasticus DSM 10124
6 reactions and 4 genes.
The model file names no subsystems; reactions are grouped by the subsystem or pathway that their identifiers have in BiGG, VMH, KEGG or MetaCyc, so a group may be only a fragment of its pathway.

- H2O + Lactose-6-phosphate -> D-Glucose + D-Galactose 6-phosphate in the cytosol. 6-phospho-beta-galactosidase, encoded by WP_027308904.1.
- D-Galactose 6-phosphate <-> D-Tagatose 6-phosphate in the cytosol. Galactose-6-phosphate isomerase, no gene assigned.
- Alpha-D-Galactose 1-phosphate + H+ + UTP <-> Diphosphate + UDPgalactose in the cytosol. Galactose 1 phosphate uridylyltransferase (EC 2.7.7.64), encoded by WP_073247831.1 or WP_073249573.1.
- H2O + Raffinose -> D-Galactose + Sucrose in the cytosol. Raffinose galactohydrolase (EC 3.2.1.22), encoded by WP_084106736.1.
- H2O + Tryptophanyl-beta-D-glucuronide -> D-Glucuronate + H+ + L-Tryptophan in the cytosol. Beta-glucuronidase (tryptophanyl), no gene assigned.
- L-Tryptophan + UDP-D-glucuronate <-> UDP + Tryptophanyl-beta-D-glucuronide in the cytosol. Glucuronosyltransferase (tryptophanyl), no gene assigned.